DTDP-L-rhamnose biosynthesis in Nitrogeniibacter mangrovi

Class: Carbohydrate biosynthesis. Proteins placed by automatic annotation (unreviewed entries).

Member: dTDP-4-dehydrorhamnose 3,5-epimerase (EC 5.1.3.13). Genes: rfbC (G3580_03485, A0A6C1B1T6)
  dTDP-4-dehydro-6-deoxy-alpha-D-glucose = dTDP-4-dehydro-beta-L-rhamnose [RHEA:16969]
Member: dTDP-4-dehydrorhamnose reductase (EC 1.1.1.133). Genes: rfbD (G3580_03490, A0A6C1B1B1), G3580_04690 (A0A6C1B3V5)
  dTDP-beta-L-rhamnose + NADP(+) = dTDP-4-dehydro-beta-L-rhamnose + NADPH + H(+) [RHEA:21796]
